# Glycolysis / Gluconeogenesis - Ailuropoda melanoleuca (giant panda)
KEGG pathway aml00010
Organism: Ailuropoda melanoleuca (giant panda) (Eukaryotes > Animals > Mammals > Carnivora)
Derived from the reference map by orthology, which does not show that the pathway is active here.
Class: Metabolism > Carbohydrate metabolism

Glycolysis is the process of converting glucose into pyruvate and generating small amounts of ATP (energy) and NADH (reducing power). It is a central pathway that produces important precursor metabolites: six-carbon compounds of glucose-6P and fructose-6P and three-carbon compounds of glycerone-P, glyceraldehyde-3P, glycerate-3P, phosphoenolpyruvate, and pyruvate. Acetyl-CoA, another important precursor metabolite, is produced by oxidative decarboxylation of pyruvate. When the enzyme genes of this pathway are examined in completely sequenced genomes, the reaction steps of three-carbon compounds from glycerone-P to pyruvate form a conserved core module, which is found in almost all organisms and which sometimes contains operon structures in bacterial genomes. Gluconeogenesis is a synthesis pathway of glucose from noncarbohydrate precursors. It is essentially a reversal of glycolysis with minor variations of alternative paths.

## Glycolysis (Embden-Meyerhof pathway), glucose => pyruvate (module M00001, complete in this genome)
(1) alpha-D-Glucose => alpha-D-Glucose 6-phosphate. ATP + alpha-D-Glucose <=> ADP + alpha-D-Glucose 6-phosphate (R01786, EC 2.7.1.1, 2.7.1.2). Catalysed by hexokinase: HK3 (100483014), HK1 (100483319), HK2 (100470774), HKDC1 (100475939); glucokinase: GCK (100475738). Alternatively: alpha-D-Glucose + ADP <=> alpha-D-Glucose 6-phosphate + AMP (R09085, EC 2.7.1.147). Catalysed by ADP-dependent glucokinase: ADPGK (100473629).
(2) alpha-D-Glucose 6-phosphate <=> D-Fructose 6-phosphate (R13199, EC 5.3.1.9). Catalysed by glucose-6-phosphate isomerase: GPI (100472693).
(3) D-Fructose 6-phosphate => D-Fructose 1,6-bisphosphate. ATP + D-Fructose 6-phosphate <=> ADP + D-Fructose 1,6-bisphosphate (R00756, EC 2.7.1.11). Catalysed by 6-phosphofructokinase 1: PFKP (100467584), PFKL (100479861), PFKM (100471440).
(4) D-Fructose 1,6-bisphosphate <=> Glycerone phosphate + D-Glyceraldehyde 3-phosphate (R01068, EC 4.1.2.13). Catalysed by fructose-bisphosphate aldolase, class I: ALDOB (100475506), ALDOC (100466882), ALDOA (100478103).
(5) Glycerone phosphate <=> D-Glyceraldehyde 3-phosphate. D-Glyceraldehyde 3-phosphate <=> Glycerone phosphate (R01015, EC 5.3.1.1). Catalysed by triosephosphate isomerase (TIM): TPI1 (100482184).
(6) D-Glyceraldehyde 3-phosphate <=> 3-Phospho-D-glyceroyl phosphate. D-Glyceraldehyde 3-phosphate + Orthophosphate + NAD+ <=> 3-Phospho-D-glyceroyl phosphate + NADH + H+ (R01061, EC 1.2.1.12). Catalysed by glyceraldehyde 3-phosphate dehydrogenase (phosphorylating): GAPDH (100478741), 100466638; glyceraldehyde-3-phosphate dehydrogenase (phosphorylating), spermatogenic: GAPDHS (100473376).
(7) 3-Phospho-D-glyceroyl phosphate <=> 3-Phospho-D-glycerate. ATP + 3-Phospho-D-glycerate <=> ADP + 3-Phospho-D-glyceroyl phosphate (R01512, EC 2.7.2.3). Catalysed by phosphoglycerate kinase: PGK2 (100463797), PGK1 (100470462).
(8) 3-Phospho-D-glycerate <=> 2-Phospho-D-glycerate. 2-Phospho-D-glycerate <=> 3-Phospho-D-glycerate (R01518, EC 5.4.2.11). Catalysed by 2,3-bisphosphoglycerate-dependent phosphoglycerate mutase: PGAM1 (100479903), PGAM2 (100474987); bisphosphoglycerate/phosphoglycerate mutase: BPGM (100479620).
(9) 2-Phospho-D-glycerate <=> Phosphoenolpyruvate. 2-Phospho-D-glycerate <=> Phosphoenolpyruvate + H2O (R00658, EC 4.2.1.11). Catalysed by enolase 1/2/3: ENO2 (100474299), ENO1 (100476305), ENO3 (100464368).
(10) Phosphoenolpyruvate => Pyruvate. ATP + Pyruvate <=> ADP + Phosphoenolpyruvate (R00200, EC 2.7.1.40). Catalysed by pyruvate kinase: PKM (100472106); pyruvate kinase isozymes R/L: PKLR (100474752).

## Gluconeogenesis, oxaloacetate => fructose-6P (module M00003, complete in this genome)
(1) Oxaloacetate => Phosphoenolpyruvate. GTP + Oxaloacetate <=> GDP + Phosphoenolpyruvate + CO2 (R00431, EC 4.1.1.32). Catalysed by phosphoenolpyruvate carboxykinase (GTP): PCK1 (100470754), PCK2 (100467669). Alternatively: ITP + Oxaloacetate <=> IDP + Phosphoenolpyruvate + CO2 (R00726, EC 4.1.1.32). Catalysed by phosphoenolpyruvate carboxykinase (GTP): PCK1, PCK2.
(2) Phosphoenolpyruvate <=> 2-Phospho-D-glycerate. Reaction R00658 (ENO2, ENO1, ENO3), as in step 9 of module M00001.
(3) 2-Phospho-D-glycerate <=> 3-Phospho-D-glycerate. Reaction R01518 (PGAM1, PGAM2, BPGM), as in step 8 of module M00001.
(4) 3-Phospho-D-glycerate <=> 3-Phospho-D-glyceroyl phosphate. Reaction R01512 (PGK2, PGK1), as in step 7 of module M00001.
(5) 3-Phospho-D-glyceroyl phosphate <=> D-Glyceraldehyde 3-phosphate. Reaction R01061 (GAPDH, 100466638, GAPDHS), as in step 6 of module M00001.
(6) D-Glyceraldehyde 3-phosphate <=> Glycerone phosphate. Reaction R01015 (TPI1), as in step 5 of module M00001.
(7) Glycerone phosphate + D-Glyceraldehyde 3-phosphate <=> D-Fructose 1,6-bisphosphate. Reaction R01068 (ALDOB, ALDOC, ALDOA), as in step 4 of module M00001.
(8) D-Fructose 1,6-bisphosphate => D-Fructose 6-phosphate. D-Fructose 1,6-bisphosphate + H2O <=> D-Fructose 6-phosphate + Orthophosphate (R00762, EC 3.1.3.11). Catalysed by fructose-1,6-bisphosphatase I: FBP2 (100475474), FBP1 (100475720).

## Pyruvate oxidation, pyruvate => acetyl-CoA (module M00307, complete in this genome)
(1) Pyruvate + Thiamin diphosphate => 2-(alpha-Hydroxyethyl)thiamine diphosphate. Pyruvate + Thiamin diphosphate <=> 2-(alpha-Hydroxyethyl)thiamine diphosphate + CO2 (R00014, EC 1.2.4.1). Catalysed by pyruvate dehydrogenase E1 component subunit alpha: PDHA1 (100471829), PDHA2 (100467550); pyruvate dehydrogenase E1 component subunit beta: PDHB (100482813).
(2) 2-(alpha-Hydroxyethyl)thiamine diphosphate + Enzyme N6-(lipoyl)lysine <=> [Dihydrolipoyllysine-residue acetyltransferase] S-acetyldihydrolipoyllysine + Thiamin diphosphate (R03270, EC 1.2.4.1). Catalysed by pyruvate dehydrogenase E1 component subunit alpha: PDHA1, PDHA2; pyruvate dehydrogenase E1 component subunit beta: PDHB.
(3) [Dihydrolipoyllysine-residue acetyltransferase] S-acetyldihydrolipoyllysine <=> Acetyl-CoA + Enzyme N6-(dihydrolipoyl)lysine. Acetyl-CoA + Enzyme N6-(dihydrolipoyl)lysine <=> CoA + [Dihydrolipoyllysine-residue acetyltransferase] S-acetyldihydrolipoyllysine (R02569, EC 2.3.1.12). Catalysed by pyruvate dehydrogenase E2 component (dihydrolipoyllysine-residue acetyltransferase): DLAT (100479347).
* Alternative to steps 1-3: Pyruvate => Acetyl-CoA. Pyruvate + CoA + NAD+ <=> Acetyl-CoA + CO2 + NADH + H+ (R00209, EC 1.2.1.104). Catalysed by pyruvate dehydrogenase E1 component subunit alpha: PDHA1, PDHA2; pyruvate dehydrogenase E1 component subunit beta: PDHB; dihydrolipoyl dehydrogenase: DLD (100472325); pyruvate dehydrogenase E2 component (dihydrolipoyllysine-residue acetyltransferase): DLAT.
(4) Enzyme N6-(dihydrolipoyl)lysine <=> Enzyme N6-(lipoyl)lysine. Enzyme N6-(dihydrolipoyl)lysine + NAD+ <=> Enzyme N6-(lipoyl)lysine + NADH + H+ (R07618, EC 1.8.1.4). Catalysed by dihydrolipoyl dehydrogenase: DLD.

## Further reactions
* alpha-D-Glucose <=> beta-D-Glucose (R01602, EC 5.1.3.3). Catalysed by aldose 1-epimerase: GALM (100480764).
* beta-D-Glucose => beta-D-Glucose 6-phosphate. ATP + beta-D-Glucose <=> ADP + beta-D-Glucose 6-phosphate (R01600, EC 2.7.1.1, 2.7.1.2). Catalysed by hexokinase: HK3, HK1, HK2, HKDC1; glucokinase: GCK.
* beta-D-Glucose <=> beta-D-Glucose 6-phosphate. beta-D-Glucose + ADP <=> beta-D-Glucose 6-phosphate + AMP (R09086, EC 2.7.1.147). Catalysed by ADP-dependent glucokinase: ADPGK.
* alpha-D-Glucose 6-phosphate => alpha-D-Glucose. alpha-D-Glucose 6-phosphate + H2O <=> alpha-D-Glucose + Orthophosphate (R01788, EC 3.1.3.9). Catalysed by glucose-6-phosphatase: G6PC1 (100480642), G6PC2 (100475867), G6PC3 (100482095).
* alpha-D-Glucose 6-phosphate <=> beta-D-Glucose 6-phosphate (R02739, EC 5.3.1.9). Catalysed by glucose-6-phosphate isomerase: GPI.
* alpha-D-Glucose 6-phosphate <=> beta-D-Fructose 6-phosphate (R02740, EC 5.3.1.9). Catalysed by glucose-6-phosphate isomerase: GPI.
* 3-Phospho-D-glyceroyl phosphate <=> 2,3-Bisphospho-D-glycerate (R01662, EC 5.4.2.4). Catalysed by bisphosphoglycerate/phosphoglycerate mutase: BPGM.
* 2,3-Bisphospho-D-glycerate <=> 3-Phospho-D-glycerate. 2,3-Bisphospho-D-glycerate + Protein histidine <=> 3-Phospho-D-glycerate + Protein N(tau)-phospho-L-histidine (R01516, EC 5.4.2.11). Catalysed by bisphosphoglycerate/phosphoglycerate mutase: BPGM.
* Acetate => Acetyl-CoA. ATP + Acetate + CoA <=> AMP + Diphosphate + Acetyl-CoA (R00235, EC 6.2.1.1). Catalysed by acetyl-CoA synthetase: ACSS1 (100469132), ACSS2 (100481825).
* Acetaldehyde <=> Acetate. Acetaldehyde + NAD+ + H2O <=> Acetate + NADH + H+ (R00710, EC 1.2.1.3). Catalysed by aldehyde dehydrogenase (NAD+): ALDH1B1 (100473421), ALDH2 (100483231), ALDH3A2 (100484362); aldehyde dehydrogenase family 9 member A1: ALDH9A1 (100478544); aldehyde dehydrogenase family 7 member A1: ALDH7A1 (100475712).
* Acetaldehyde <=> Acetate. Acetaldehyde + NADP+ + H2O <=> Acetate + NADPH + H+ (R00711, EC 1.2.1.5). Catalysed by aldehyde dehydrogenase (NAD(P)+): ALDH3B1 (100467748), ALDH1A3 (100467752), ALDH3A1 (100482437), ALDH3B2 (100467493).
* (S)-Lactate <=> Pyruvate. (S)-Lactate + NAD+ <=> Pyruvate + NADH + H+ (R00703, EC 1.1.1.27). Catalysed by L-lactate dehydrogenase: 100483734, 100472134, 100472384, LDHB (100469967).
* Ethanol <=> Acetaldehyde. Ethanol + NADP+ <=> Acetaldehyde + NADPH + H+ (R00746, EC 1.1.1.2). Catalysed by alcohol dehydrogenase (NADP+): AKR1A1 (100466911).
* Ethanol <=> Acetaldehyde. Ethanol + NAD+ <=> Acetaldehyde + NADH + H+ (R00754, EC 1.1.1.1). Catalysed by S-(hydroxymethyl)glutathione dehydrogenase / alcohol dehydrogenase: ADH5 (100466093); alcohol dehydrogenase 1/7: 100479522; alcohol dehydrogenase 4: ADH4 (100466338).
* D-Glucose 1-phosphate <=> alpha-D-Glucose 6-phosphate (R00959, EC 5.4.2.2). Catalysed by phosphoglucomutase: PGM1 (100475139); phosphoglucomutase / phosphopentomutase: PGM2 (100470032).

## Other genes on the map
* PDHX (100475970): pyruvate dehydrogenase complex, component X [K13997]

## Compounds on the reference map, across all species
Pyruvate; Acetyl-CoA; D-Glucose; Acetate; Oxaloacetate; Thiamin diphosphate; Phosphoenolpyruvate; Acetaldehyde; D-Fructose 6-phosphate; D-Glucose 1-phosphate; Glycerone phosphate; D-Glyceraldehyde 3-phosphate; (S)-Lactate; 3-Phospho-D-glycerate; beta-D-Glucose; 3-Phospho-D-glyceroyl phosphate; alpha-D-Glucose; D-Fructose 1,6-bisphosphate; Ethanol; 2-Phospho-D-glycerate; alpha-D-Glucose 6-phosphate; 2,3-Bisphospho-D-glycerate; beta-D-Glucose 6-phosphate; Salicin; 2-(alpha-Hydroxyethyl)thiamine diphosphate; Arbutin; Arbutin 6-phosphate; Salicin 6-phosphate; Enzyme N6-(lipoyl)lysine; Enzyme N6-(dihydrolipoyl)lysine; [Dihydrolipoyllysine-residue acetyltransferase] S-acetyldihydrolipoyllysine

## Modules complete in this genome
* Glycolysis, core module involving three-carbon compounds (M00002)
* Gluconeogenesis, oxaloacetate => fructose-6P (M00003)
* Glycolysis (Embden-Meyerhof pathway), glucose => pyruvate (M00001)
* Pyruvate oxidation, pyruvate => acetyl-CoA (M00307)

## Related pathways
* Citrate cycle (TCA cycle); Pentose phosphate pathway; Starch and sucrose metabolism; Pyruvate metabolism; Propanoate metabolism
